Citric Acid Cycle in Actinokineospora bangkokensis 44EHW
Subsystem of EMBL GEMs Actinokineospora bangkokensis 44EHW, a genome-scale metabolic model of Actinokineospora bangkokensis 44EHW. It holds 11 reactions and 20 genes.
The model file names no subsystems; reactions are grouped by the subsystem or pathway that their identifiers have in BiGG, VMH, KEGG or MetaCyc, so a group may be only a fragment of its pathway.

reaction | equation | compartment | EC | gene rule | PMID
Oxoglutarate dehydrogenase (dihydrolipoamide S-succinyltransferase) | CoA + S Succinyldihydrolipoamide => Succinyl-CoA + Dihydrolipoamide | cytosol | 2.3.1.61 | WP_075972972.1 | -
Succinyl-CoA synthetase (ADP-forming) | ATP + CoA + Succinate <=> ADP + Phosphate + Succinyl-CoA | cytosol | 6.2.1.5 | WP_075977224.1 and WP_075977225.1 | -
Fumarate reductase | Fumarate + Menaquinol 8 => Menaquinone 8 + Succinate | cytosol | - | (WP_075973097.1 and WP_075977190.1 and WP_075977191.1 and WP_075977192.1) or (WP_075973098.1 and WP_075977190.1 and WP_075977191.1 and WP_075977192.1) or (WP_075977190.1 and WP_075977191.1 and WP_075977192.1 and WP_075977193.1) | -
Fumarate reductase | 2-Demethylmenaquinol 8 + Fumarate => 2-Demethylmenaquinone 8 + Succinate | cytosol | 1.3.99.1 | (WP_075973097.1 and WP_075977190.1 and WP_075977191.1 and WP_075977192.1) or (WP_075973098.1 and WP_075977190.1 and WP_075977191.1 and WP_075977192.1) or (WP_075977190.1 and WP_075977191.1 and WP_075977192.1 and WP_075977193.1) | -
Fumarase | Fumarate + H2O <=> L-Malate | cytosol | 4.2.1.2 | WP_075973147.1 or WP_075978264.1 | -
Malate dehydrogenase | L-Malate + NAD+ <=> H+ + NADH + Oxaloacetate | cytosol | 1.1.1.37 | WP_075976960.1 or WP_075977737.1 or WP_084794100.1 | -
Citrate synthase | Acetyl-CoA + H2O + Oxaloacetate => Citrate + CoA + H+ | cytosol | 2.3.3.3 | WP_075978094.1 or WP_075978101.1 | -
Aconitase | Citrate <=> Isocitrate | cytosol | 4.2.1.3 | WP_075973937.1 | -
Isocitrate dehydrogenase (NADP) | Isocitrate + NADP+ <=> 2-Oxoglutarate + CO2 + NADPH | cytosol | 1.1.1.42 | WP_075977204.1 | -
2 oxoglutarate decarboxylase | 2-Oxoglutarate + H+ => CO2 + Succinic semialdehyde | cytosol | 4.1.1.71 | WP_075977048.1 | -
Succinate dehydrogenase | FADH2 + Fumarate => FAD + Succinate | cytosol | 1.3.5.1 | WP_075977536.1 or (WP_075973097.1 and WP_075977190.1 and WP_075977191.1 and WP_075977192.1) or (WP_075973098.1 and WP_075977190.1 and WP_075977191.1 and WP_075977192.1) or (WP_075977190.1 and WP_075977191.1 and WP_075977192.1 and WP_075977193.1) | -

Genes: WP_075973937.1, WP_075972972.1, WP_075978094.1, WP_075978101.1, WP_075973097.1, WP_075977190.1, WP_075977191.1, WP_075977192.1, WP_075973098.1, WP_075977193.1, WP_075973147.1, WP_075978264.1, WP_075977204.1, WP_075976960.1, WP_075977737.1, WP_084794100.1, WP_075977048.1, WP_075977536.1, WP_075977224.1, WP_075977225.1